# Secondary metabolism > terpenoids > carotenoid biosynthesis > carotenes > phytoene synthase (PSY)

Organism: Acer truncatum
Source: MapMan bin assignment (PLAZA 5.0)

Genes assigned to this bin (2):
- Atru.chr1.2125
- Atru.chr3.2300

Identifier: 9.1.6.1.1
Parent bin: Secondary metabolism > terpenoids > carotenoid biosynthesis > carotenes
